One subsystem of EMBL GEMs Arcobacter marinus SH 4D Col1, a genome-scale metabolic model of Arcobacter marinus SH 4D Col1: 10 reactions and 7 genes.
The model file names no subsystems; reactions are grouped by the subsystem or pathway that their identifiers have in BiGG, VMH, KEGG or MetaCyc, so a group may be only a fragment of its pathway.

reaction | equation | compartment | EC | gene rule | PMID
Dihydrofolate reductase | 7,8-Dihydrofolate + NADP+ ⇌ NADPH + Folate | cytosol | - | WP_079577952.1 | -
Glycolaldehyde dehydrogenase | Glycolaldehyde + H2O + NAD+ → Glycolate + 2 H+ + NADH | cytosol | 1.2.1.21 | WP_079577938.1 | -
2-amino-4-hydroxy-6-hydroxymethyldihydropteridine diphosphokinase | ATP + 2 Amino 4 hydroxy 6 hydroxymethyl 7 8 dihydropteridine → AMP + H+ + 2 Amino 4 hydroxy 6 hydroxymethyl 7 8 dihydropteridine diphosphate | cytosol | - | WP_079577316.1 | -
Dihydropteroate synthase | 4-Aminobenzoate + 2 Amino 4 hydroxy 6 hydroxymethyl 7 8 dihydropteridine diphosphate → Dihydropteroate + Diphosphate | cytosol | 2.5.1.15 | WP_079579854.1 | -
Methylenetetrahydrofolate dehydrogenase (NADP) | 5,10-Methylenetetrahydrofolate + NADP+ ⇌ 5,10-Methenyltetrahydrofolate + NADPH | cytosol | 1.5.1.5 | WP_079578720.1 | -
Methenyltetrahydrofolate cyclohydrolase | H2O + 5,10-Methenyltetrahydrofolate ⇌ 10-Formyltetrahydrofolate + H+ | cytosol | 3.5.4.9 | WP_079578720.1 | -
Formyltetrahydrofolate deformylase | 10-Formyltetrahydrofolate + H2O → Formate + H+ + 5,6,7,8-Tetrahydrofolate | cytosol | 3.5.1.10 | WP_079578436.1 | -
Formate-tetrahydrofolate ligase | ATP + Formate + 5,6,7,8-Tetrahydrofolate → 10-Formyltetrahydrofolate + ADP + Phosphate | cytosol | 6.3.4.3 | WP_079578720.1 | -
Methylenetetrahydrofolate dehydrogenase  NAD | 5,10-Methylenetetrahydrofolate + NAD+ → 5,10-Methenyltetrahydrofolate + NADH | cytosol | 1.5.1.15 | WP_079578720.1 | -
5 10 methylenetetrahydrofolatereductase  NADPH | 2 H+ + 5,10-Methylenetetrahydrofolate + NADPH → 5-Methyltetrahydrofolate + NADP+ | cytosol | 1.5.1.20 | WP_079577679.1 | -

Genes: WP_079577952.1, WP_079579854.1, WP_079578436.1, WP_079578720.1, WP_079577938.1, WP_079577316.1, WP_079577679.1

Subsystem: Folate Metabolism